Protein modification > lipidation > Cys-linked S-acylation > protein S-acyltransferase
Davidia involucrata, MapMan bin assignment (PLAZA 5.0)

Identifier: 18.3.3.1
Parent bin: Protein modification > lipidation > Cys-linked S-acylation

Genes assigned to this bin (3):
- Dinv09496
- Dinv36450
- Dinv41446
